Tricarboxylic acid cycle in Rehaibacterium terrae

Class: Carbohydrate metabolism. Proteins placed by automatic annotation (unreviewed entries).

Sub-pathway: isocitrate from oxaloacetate
Step 1 of 2: citrate synthase (unknown stereospecificity) (EC 2.3.3.16); citrate (Si)-synthase (EC 2.3.3.1). Genes: HNQ58_002010 (A0A7W7Y108)
  oxaloacetate + acetyl-CoA + H2O = citrate + CoA + H(+) [RHEA:16845]
Step 1 of 2: citrate synthase (unknown stereospecificity) (EC 2.3.3.16); citrate (Si)-synthase (EC 2.3.3.1); 2-methylcitrate synthase (EC 2.3.3.5). Genes: HNQ58_001753 (A0A7W8DEP7)
  oxaloacetate + acetyl-CoA + H2O = citrate + CoA + H(+) [RHEA:16845]
  propanoyl-CoA + oxaloacetate + H2O = (2S,3S)-2-methylcitrate + CoA + H(+) [RHEA:23780]
Step 2 of 2: aconitate hydratase (EC 4.2.1.3). Genes: HNQ58_000874 (A0A7W7XYW2)
  citrate = D-threo-isocitrate [RHEA:10336]
Step 2 of 2: aconitate hydratase (EC 4.2.1.3); 2-methylisocitrate dehydratase (EC 4.2.1.99). Genes: HNQ58_000871 (A0A7W7XYV2)
  citrate = D-threo-isocitrate [RHEA:10336]
  (2S,3R)-3-hydroxybutane-1,2,3-tricarboxylate = 2-methyl-cis-aconitate + H2O [RHEA:17941]

Sub-pathway: succinate from succinyl-CoA (ligase route)
Step 1 of 1: succinate--CoA ligase (ADP-forming) (EC 6.2.1.5); succinate--CoA ligase (GDP-forming) (EC 6.2.1.4). Genes: sucC (HNQ58_000918, A0A7W7XYZ9), sucD (HNQ58_000919, A0A7W7XZ02)
  succinate + ATP + CoA = succinyl-CoA + ADP + phosphate [RHEA:17661]
  GTP + succinate + CoA = succinyl-CoA + GDP + phosphate [RHEA:22120]

Sub-pathway: fumarate from succinate (eukaryal route)
Step 1 of 1: succinate dehydrogenase (EC 1.3.5.1). Genes: HNQ58_002127 (A0A7W8DFA1)
  a quinone + succinate = fumarate + a quinol [RHEA:40523]

Sub-pathway: (S)-malate from fumarate
Step 1 of 1: fumarate hydratase (EC 4.2.1.2). Genes: fumC (HNQ58_001678, A0A7W7Y0B8)
  (S)-malate = fumarate + H2O [RHEA:12460]

Not placed at a step:
Other members. Genes: HNQ58_002128 (A0A7W8DF64)
